Pyridoxine 5'-phosphate biosynthesis in Sphaerochaeta pleomorpha str. Grapes

Class: Cofactor biosynthesis. Proteins placed by automatic annotation (unreviewed entries).

Sub-pathway: pyridoxine 5'-phosphate from D-erythrose 4-phosphate
Step 3 of 5: phosphoserine transaminase (EC 2.6.1.52). Genes: serC (SpiGrapes_0127, G8QTM6)
  O-phospho-L-serine + 2-oxoglutarate = 3-phosphooxypyruvate + L-glutamate [RHEA:14329]
  4-(phosphooxy)-L-threonine + 2-oxoglutarate = (R)-3-hydroxy-2-oxo-4-phosphooxybutanoate + L-glutamate [RHEA:16573]
